Carbohydrate-active enzymes of one genome, by CAZy family (locus or protein name [GenBank protein]).
Glycoside Hydrolases (GH) in 16 proteins; GlycosylTransferases (GT) in 22 proteins; Polysaccharide Lyases (PL) in 1 proteins; Carbohydrate Esterases (CE) in 2 proteins; Carbohydrate-Binding Modules (CBM) in 6 proteins

GH1 (2): NCTC9944_02346 (LacG) [SQE62191.1]; NCTC9944_00280 (BglA) [SQE59401.1]
GH13 (2): NCTC9944_01530 (MalA) [SQE61451.1]; NCTC9944_00518 (TreA) [SQE59957.1]
GH23 (1): NCTC9944_00438 (PgdS) [SQE59849.1]
GH32 (1): NCTC9944_02182 (ScrB) [SQE62044.1]
GH73 (6): NCTC9944_01053 (Atl_1) [SQE60986.1]; NCTC9944_01870 (Atl_3) [SQE61776.1]; NCTC9944_02828 [SQE62664.1]; NCTC9944_02759 [SQE62595.1]; NCTC9944_02463 (Atl_4) [SQE62306.1]; NCTC9944_01803 (Atl_2) [SQE61712.1]
GH170 (1): NCTC9944_00212 [SQE59232.1]
GHnc (3): NCTC9944_02096 (YqbO) [SQE61959.1]; NCTC9944_02242 (SceD) [SQE62098.1]; NCTC9944_02734 (IsaA) [SQE62570.1]
GT2 (5): NCTC9944_02729 (CrtQ) [SQE62565.1]; NCTC9944_02853 (IcaA) [SQE62689.1]; NCTC9944_00719 (TagX) [SQE60428.1]; NCTC9944_00271 [SQE59381.1]; NCTC9944_00785 (YfdH) [SQE60570.1]
GT4 (8): NCTC9944_00635 (Tage_3) [SQE60258.1]; NCTC9944_00182 (CapL) [SQE59160.1]; NCTC9944_02832 (GftA) [SQE62668.1]; NCTC9944_00634 (Tage_2) [SQE60256.1]; NCTC9944_01036 (Tage_4) [SQE60969.1]; NCTC9944_01480 (Pimb_2) [SQE61402.1]; NCTC9944_00033 (Tage_1) [SQE58734.1]; NCTC9944_00151 (Pimb_1) [SQE59028.1]
GT8 (1): NCTC9944_02831 [SQE62667.1]
GT26 (1): NCTC9944_00715 (TagA) [SQE60420.1]
GT28 (2): NCTC9944_01437 (MurG) [SQE61361.1]; NCTC9944_01013 (UgtP) [SQE60950.1]
GT51 (3): NCTC9944_02018 (MgT) [SQE61883.1]; NCTC9944_01472 (PonA) [SQE61394.1]; NCTC9944_01755 (SgtA) [SQE61667.1]
GT119 (2): NCTC9944_01114 (Ftsw_1) [SQE61046.1]; NCTC9944_02230 (Ftsw_2) [SQE62087.1]
PL8 (1): NCTC9944_02359 (HysA) [SQE62204.1]
CE4 (1): NCTC9944_02855 (IcaB) [SQE62691.1]
CE9 (1): NCTC9944_00782 (NagA) [SQE60564.1]
CBM50 (4): NCTC9944_01502 (EbpS) [SQE61424.1]; NCTC9944_01251 (XlyA) [SQE61180.1]; NCTC9944_00133 (SpA) [SQE58987.1]; NCTC9944_00835 (LysM) [SQE60723.1]
CBM50+CBM50 (1): NCTC9944_00745 (SsaA) [SQE60479.1]
CBM50+CBM50+CBM50 (1): NCTC9944_00507 (AmiD) [SQE59942.1]

The entry described above is Staphylococcus aureus NCTC9944.